Organism: Thiospirochaeta perfilievii P, genome GCF_008329945.1 (Spirochaetota); 3 of 4 orthologous groups of one pathway present.

- ProB, Glutamate 5-kinase (COG0263; EC 2.7.2.11): EW093_RS12545 (WP_149568747.1, 254 aa)
- ProA, Gamma-glutamyl phosphate reductase (COG0014; EC 1.2.1.41): EW093_RS12540 (WP_149568746.1, 424 aa)
- ProC, Pyrroline-5-carboxylate reductase (COG0345; EC 1.5.1.2): EW093_RS11920 (WP_149568626.1, 50 aa), EW093_RS11925 (WP_149568627.1, 200 aa), EW093_RS12535 (WP_149568745.1, 263 aa)
Not found in this genome: OCDMu (COG2423)

Pathway or system: Proline biosynthesis.
